# Cagra.0239s0026 targets

Organism: Capsella grandiflora
Source: PlantRegMap
Method: promoter scan with the factor's binding motif, no further support

Genes with the motif in their promoter (229):
Cagra.2342s0001, Cagra.5249s0015, Cagra.0534s0006, Cagra.0925s0062, Cagra.1508s0122, Cagra.5588s0018, Cagra.4396s0049, Cagra.4497s0012, Cagra.0568s0057, Cagra.0450s0004, Cagra.0050s0108, Cagra.4190s0010, Cagra.0342s0024, Cagra.0380s0006, Cagra.2240s0051, Cagra.2882s0002, Cagra.2098s0084, Cagra.7888s0007, Cagra.5180s0004, Cagra.4138s0027, Cagra.1561s0046, Cagra.2481s0007, Cagra.6296s0005, Cagra.0096s0018, Cagra.4243s0023,
Cagra.6777s0019, Cagra.1671s0367, Cagra.0244s0008, Cagra.1189s0006, Cagra.4031s0046, Cagra.0077s0017, Cagra.8440s0001, Cagra.1671s0058, Cagra.14571s0008, Cagra.0114s0053, Cagra.1062s0061, Cagra.13768s0004, Cagra.0050s0044, Cagra.7079s0004, Cagra.2238s0048, Cagra.9112s0002, Cagra.0860s0023, Cagra.2623s0004, Cagra.1671s0368, Cagra.4003s0049, Cagra.1383s0063, Cagra.1511s0003, Cagra.1681s0055, Cagra.1249s0004, Cagra.1562s0036,
Cagra.1696s0039, Cagra.6034s0002, Cagra.0068s0013, Cagra.2925s0020, Cagra.12398s0011, Cagra.11905s0001, Cagra.4082s0019, Cagra.1562s0029, Cagra.1225s0117, Cagra.24049s0009, Cagra.0316s0051, Cagra.0210s0011, Cagra.0026s0069, Cagra.4093s0006, Cagra.4395s0012, Cagra.1968s0072, Cagra.11298s0003, Cagra.1671s0336, Cagra.5249s0013, Cagra.4431s0007, Cagra.0050s0066, Cagra.0567s0002, Cagra.0568s0056, Cagra.1626s0017, Cagra.0691s0002,
Cagra.7888s0008, Cagra.2564s0012, Cagra.0799s0110, Cagra.0568s0160, Cagra.0568s0159, Cagra.2324s0001, Cagra.0117s0006, Cagra.1696s0054, Cagra.18800s0005, Cagra.1917s0006, Cagra.2623s0008, Cagra.14522s0002, Cagra.20943s0007, Cagra.8274s0001, Cagra.1626s0012, Cagra.7865s0004, Cagra.16741s0001, Cagra.0495s0062, Cagra.1671s0059, Cagra.4082s0005, Cagra.0650s0002, Cagra.2954s0002, Cagra.0897s0075, Cagra.1226s0020, Cagra.2087s0001,
Cagra.0897s0073, Cagra.11298s0002, Cagra.1744s0010, Cagra.1310s0016, Cagra.0566s0022, Cagra.0568s0242, Cagra.4396s0050, Cagra.0450s0003, Cagra.4243s0008, Cagra.6748s0002, Cagra.4518s0001, Cagra.1364s0003, Cagra.2625s0009, Cagra.2969s0007, Cagra.0897s0037, Cagra.0747s0001, Cagra.1398s0034, Cagra.0567s0013, Cagra.6034s0001, Cagra.1183s0001, Cagra.0062s0042, Cagra.3373s0044, Cagra.1226s0038, Cagra.2007s0061, Cagra.0891s0062,
Cagra.15158s0003, Cagra.5323s0020, Cagra.0925s0032, Cagra.0134s0017, Cagra.1777s0007, Cagra.4118s0001, Cagra.8996s0018, Cagra.0277s0013, Cagra.0380s0005, Cagra.0004s0025, Cagra.13766s0001, Cagra.1202s0013, Cagra.0483s0027, Cagra.1504s0053, Cagra.1884s0003, Cagra.4622s0010, Cagra.1626s0013, Cagra.3373s0043, Cagra.0268s0015, Cagra.1508s0121, Cagra.3126s0018, Cagra.0567s0007, Cagra.2625s0011, Cagra.10644s0001, Cagra.0430s0034,
Cagra.1822s0037, Cagra.12326s0003, Cagra.1225s0120, Cagra.23916s0002, Cagra.3519s0020, Cagra.5458s0002, Cagra.4111s0005, Cagra.0114s0072, Cagra.1194s0013, Cagra.4627s0002, Cagra.2795s0002, Cagra.1917s0005, Cagra.7053s0011, Cagra.1361s0044, Cagra.0757s0002, Cagra.2350s0036, Cagra.0605s0035, Cagra.0568s0095, Cagra.5017s0014, Cagra.0263s0005, Cagra.0926s0046, Cagra.4395s0015, Cagra.1642s0079, Cagra.0578s0020, Cagra.0026s0005,
Cagra.0897s0041, Cagra.6133s0030, Cagra.15650s0001, Cagra.1508s0057, Cagra.1961s0003, Cagra.1372s0025, Cagra.0686s0046, Cagra.2495s0008, Cagra.0608s0014, Cagra.5249s0012, Cagra.28166s0001, Cagra.2453s0002, Cagra.4395s0063, Cagra.1398s0005, Cagra.4082s0028, Cagra.2761s0004, Cagra.17175s0001, Cagra.7607s0001, Cagra.1365s0086, Cagra.1225s0044, Cagra.1561s0047, Cagra.4137s0031, Cagra.2515s0041, Cagra.0084s0042, Cagra.2007s0002,
Cagra.2098s0077, Cagra.4538s0001, Cagra.2623s0009, Cagra.8153s0004, Cagra.0248s0016, Cagra.3385s0001, Cagra.1504s0048, Cagra.0683s0009, Cagra.2236s0011, Cagra.0026s0072, Cagra.0807s0014, Cagra.1504s0054, Cagra.0629s0020, Cagra.0926s0012, Cagra.6677s0005, Cagra.1390s0022, Cagra.0043s0016, Cagra.1696s0053, Cagra.11658s0002, Cagra.6369s0009, Cagra.6624s0002, Cagra.1225s0045, Cagra.0860s0024, Cagra.2098s0028, Cagra.0684s0037,
Cagra.2515s0028, Cagra.2968s0005, Cagra.1262s0010, Cagra.0090s0018
